beta-Alanine metabolism - Candidatus Nitrosomarinus catalinensis
KEGG pathway nct00410
Organism: Candidatus Nitrosomarinus catalinensis (Prokaryotes > Archaea > Nitrososphaerota > Nitrosomarinus)
Genes are placed on KEGG's reference pathway by orthology. The organism may not use every step.
Class: Metabolism > Metabolism of other amino acids

Reactions
beta-Alanine => D-4'-Phosphopantothenate. ATP + (R)-4-Phosphopantoate + beta-Alanine <=> AMP + Diphosphate + D-4'-Phosphopantothenate (R09379, EC 6.3.2.36). Catalysed by 4-phosphopantoate---beta-alanine ligase: NMSP_1635.
5,6-Dihydrouracil <=> 3-Ureidopropionate. 5,6-Dihydrouracil + H2O <=> 3-Ureidopropionate (R02269, EC 3.5.2.2). Catalysed by dihydropyrimidinase: NMSP_1497.
